Pseudomonas aeruginosa F5677

Carbohydrate-active enzymes of this genome, by CAZy family (locus or protein name [GenBank protein]).
Taxonomy ID: 287
Lineage: cellular organisms; Bacteria; Pseudomonadati; Pseudomonadota; Gammaproteobacteria; Pseudomonadales; Pseudomonadaceae; Pseudomonas; group; Pseudomonas aeruginosa
Glycoside Hydrolases (GH) in 32 proteins; GlycosylTransferases (GT) in 38 proteins; Polysaccharide Lyases (PL) in 3 proteins; Carbohydrate Esterases (CE) in 4 proteins; Auxiliary Activitys (AA) in 1 proteins; Carbohydrate-Binding Modules (CBM) in 12 proteins

GH3
  HV91_10910 [AVE32656.1]
  HV91_18560 [AVE34069.1]
GH13
  HV91_16010 [AVE33601.1]
  HV91_15780 (fragment) [AVE33556.1]
  HV91_16005 (TreS) [AVE33600.1]
  HV91_15950 [AVE33589.1]
GH17+GT2
  HV91_21425 [AVE34608.1]
GH19
  HV91_03330 [AVE31246.1]
  HV91_06230 [AVE31780.1]
GH23
  HV91_10830 [AVE32641.1]
  HV91_11635 [AVE32794.1]
  HV91_13215 [AVE33085.1]
  HV91_06710 [AVE31869.1]
GH23+CBM50+CBM50+CBM50
  HV91_17595 [AVE33898.1]
GH24
  HV91_17710 [AVE33918.1]
GH37
  HV91_14445 (TreA) [AVE33311.1]
GH50
  HV91_22070 [AVE34728.1]
GH73
  HV91_21865 [AVE34687.1]
GH77
  HV91_15945 (MalQ) [AVE33588.1]
GH102
  HV91_21125 [AVE34550.1]
GH103
  HV91_21385 [AVE34600.1]
  HV91_24985 [AVE35263.1]
  HV91_05035 [AVE31562.1]
  HV91_04995 (MltB) [AVE31555.1]
GH166+CE21
  HV91_10600 [AVE32596.1]
GH186
  HV91_29015 (MdoG) [AVE36014.1]
GHnc
  HV91_05000 [AVE31556.1]
  HV91_25815 [AVE35420.1]
  HV91_11130 (MltG) [AVE36625.1]
GT1
  HV91_08105 [AVE32139.1]
GT2
  HV91_07825 [AVE32085.1]
  HV91_28600 [AVE35933.1]
  HV91_07890 [AVE36601.1]
  HV91_29010 [AVE36013.1]
  HV91_22245 [AVE36705.1]
  HV91_21620 [AVE34640.1]
  HV91_27665 [AVE35755.1]
  HV91_23925 [AVE35068.1]
GT4
  HV91_31155 [AVE36412.1]
  HV91_31110 [AVE36403.1]
  HV91_28650 [AVE35942.1]
  HV91_31120 [AVE36405.1]
  HV91_09800 [AVE32454.1]
  HV91_24295 [AVE35133.1]
  HV91_10625 [AVE32601.1]
  HV91_23180 [AVE34931.1]
  HV91_28620 [AVE35936.1]
  HV91_31150 [AVE36411.1]
  HV91_31115 [AVE36404.1]
  HV91_10155 [AVE32519.1]
GT5
  HV91_15935 [AVE33586.1]
GT9
  HV91_28655 (WaaC) [AVE35943.1]
  HV91_28660 (WaaF) [AVE35944.1]
GT19
  HV91_07330 [AVE31990.1]
GT28
  HV91_24820 (MurG) [AVE35232.1]
GT30
  HV91_28540 [AVE35921.1]
GT35
  HV91_16050 [AVE33609.1]
GT51
  HV91_28840 [AVE35980.1]
  HV91_27040 (MrcB) [AVE35638.1]
  HV91_02015 (MtgA) [AVE30994.1]
GT83
  HV91_07810 [AVE32082.1]
GT104
  HV91_11705 (EarP) [AVE32805.1]
GT119
  HV91_24825 (FtsW) [AVE35233.1]
  HV91_04990 [AVE36580.1]
GT121
  HV91_28595 [AVE35932.1]
GT126
  HV91_10125 [AVE32514.1]
PL5
  HV91_07860 [AVE32092.1]
PL7
  HV91_18250 [AVE36674.1]
  HV91_21405 [AVE34604.1]
CE4
  HV91_20095 (PuuE) [AVE34361.1]
CE9
  HV91_06745 (NagA) [AVE31876.1]
CE11
  HV91_24790 [AVE35226.1]
AA10+CBM73
  HV91_23130 [AVE34921.1]
CBM48+GH13
  HV91_15960 (GlgX) [AVE33591.1]
  HV91_16000 [AVE33599.1]
  HV91_15940 (TreZ) [AVE33587.1]
CBM50
  HV91_07430 [AVE32009.1]
  HV91_28200 [AVE35859.1]
  HV91_00100 [AVE30631.1]
  HV91_29540 [AVE36114.1]
  HV91_28325 [AVE35882.1]
CBMnc+CBM22
  HV91_12070 [AVE32874.1]